Amino Acid Metabolism in Thermoanaerobacter uzonensis DSM 18761
Subsystem of EMBL GEMs Thermoanaerobacter uzonensis DSM 18761, a genome-scale metabolic model of Thermoanaerobacter uzonensis DSM 18761. It holds 8 reactions and 7 genes.
The model file names no subsystems; reactions are grouped by the subsystem or pathway that their identifiers have in BiGG, VMH, KEGG or MetaCyc, so a group may be only a fragment of its pathway.

1. L-alanine dehydrogenase, EC 1.4.1.1
   L-Alanine + H2O + Nicotinamide adenine dinucleotide => H+ + Nicotinamide adenine dinucleotide - reduced + Ammonium + Pyruvate  (cytosol)
   Genes: WP_072966441.1

2. Citramalate synthase
   Acetyl-CoA + H2O + Pyruvate => Coenzyme A + H+ + Citramalate  (cytosol)
   Genes: WP_072968236.1

3. Citramalate dehydratase
   Citramalate <=> H2O + Citraconate  (cytosol)

4. 3-methylmalate hydratase, EC 4.2.1.35
   H2O + Citraconate <=> D-erythro-3-Methylmalate  (cytosol)

5. 3-methylmalate dehydrogenase, EC 1.1.1
   Nicotinamide adenine dinucleotide + D-erythro-3-Methylmalate => H+ + Nicotinamide adenine dinucleotide - reduced + 2-methyl-3-oxosuccinate  (cytosol)
   Genes: WP_072969026.1

6. 2-methyl-3-oxosuccinate decarboxylation, EC 4.1.1.3
   H+ + 2-methyl-3-oxosuccinate => 2-Oxobutanoate + CO2  (cytosol)
   Genes: none (spontaneous)

7. Pyridoxal-5-phosphate synthase
   Glyceraldehyde 3-phosphate + L-Glutamine + Alpha-D-Ribose 5-phosphate => L-Glutamate + H+ + 3 H2O + Phosphate + Pyridoxal 5'-phosphate  (cytosol)
   Genes: WP_072969496.1 and WP_084727018.1

8. Ornithine transacetylase, EC 2.3.1.35
   N2-Acetyl-L-ornithine + L-Glutamate <=> N-Acetyl-L-glutamate + Ornithine  (cytosol)
   Genes: WP_072967286.1 or WP_072968746.1

Genes: WP_072969026.1, WP_072966441.1, WP_072968236.1, WP_072967286.1, WP_072968746.1, WP_072969496.1, WP_084727018.1